Organism: Trochodendron aralioides
Source: MapMan bin assignment (PLAZA 5.0)

Genes assigned to this bin (11):
TAR636G2883, TAR383G0787, TAR629G0030, TAR374G1013, TAR626G1445, TAR626G0066, TAR383G1049, TAR636G0172, TAR624G1006, TAR625G0454, TAR383G0277

MapMan bin: Protein biosynthesis > translation initiation > mRNA loading > eIF-iso4F unwinding complex > component eIF-iso4G
Identifier: 17.4.2.4.2
Parent bin: Protein biosynthesis > translation initiation > mRNA loading > eIF-iso4F unwinding complex
